Folate transport and metabolism - Terriglobus albidus
KEGG pathway talb04981
Organism: Terriglobus albidus (Prokaryotes > Bacteria > Acidobacteriota > Terriglobus)
Projected from a reference pathway through KEGG orthologs, so not all of it need apply to this organism.
Class: Organismal Systems > Digestive system

## Genes
  FTW19_02695: serine hydroxymethyltransferase [K00600; EC 2.1.2.1]
  FTW19_23145: 5-methyltetrahydrofolate--homocysteine methyltransferase [K00548; EC 2.1.1.13]
  metH (FTW19_23150): methionine synthase [K00548; EC 2.1.1.13]
